Amino sugar and nucleotide sugar metabolism in Veillonella rogosae (metagenomic species pangenome msp_1219)
Subsystem of Gut microbiome atlas model msp_1219, a genome-scale metabolic model of Veillonella rogosae (metagenomic species pangenome msp_1219). It holds 14 reactions.
The model file names no subsystems; reactions are grouped by the subsystem or pathway that their identifiers have in BiGG, VMH, KEGG or MetaCyc, so a group may be only a fragment of its pathway.

reaction | equation | compartment | EC | gene rule | PMID
rxn00016: Hexosaminidase | H2O + Chitobiose → 2 N-Acetyl-D-glucosamine | cytosol | 3.2.1.52 | - | -
rxn00892: ATP:N-acetyl-D-glucosamine 6-phosphotransferase | ATP + N-Acetyl-D-glucosamine → ADP + N-Acetyl-D-glucosamine 6-phosphate | cytosol | 2.7.1.59 | - | -
rxn01484: N-Acetyl-D-glucosamine-6-phosphate amidohydrolase | H2O + N-Acetyl-D-glucosamine 6-phosphate → Acetate + D-Glucosamine phosphate | cytosol | 3.5.1.25 | - | -
rxn01485: D-Glucosamine 1-phosphate 1,6-phosphomutase | D-Glucosamine1-phosphate ⇌ D-Glucosamine phosphate | cytosol | 5.4.2.10, 5.4.2.2 | - | -
rxn00827: CTP:N-acylneuraminate cytidylyltransferase | CTP + Neu5Ac → PPi + CMP-N-acetylneuraminate | cytosol | 2.7.7.43 | - | -
rxn02943: CTP:N-acylneuraminate cytidylyltransferase | CTP + NeuNGc → PPi + CMP-NeuNGc | cytosol | 2.7.7.43 | - | -
rxn03638: Acetyl-CoA:D-glucosamine-1-phosphate N-acetyltransferase | Acetyl-CoA + D-Glucosamine1-phosphate → CoA + H+ + N-Acetyl-D-glucosamine1-phosphate | cytosol | 2.3.1.157, 2.3.1.4 | - | -
rxn00293: UTP:N-acetyl-alpha-D-glucosamine-1-phosphate uridylyltransferase | UTP + N-Acetyl-D-glucosamine1-phosphate ⇌ PPi + UDP-N-acetylglucosamine | cytosol | 2.7.7.23 | - | -
rxn00297: UDP-N-acetyl-D-glucosamine 2-epimerase | UDP-N-acetylglucosamine ⇌ UDP-N-acetyl-D-mannosamine | cytosol | 5.1.3.14 | - | -
rxn01953 | H2O + UDP-N-acetyl-D-mannosamine → UDP + N-Acetyl-D-mannosamine | cytosol | 3.1.4.-, 5.1.3.14 | - | -
rxn00461: Phosphoenolpyruvate:UDP-N-acetyl-D-glucosamine | UDP-N-acetylglucosamine + Phosphoenolpyruvate ⇌ Phosphate + H+ + UDP-N-acetylglucosamine enolpyruvate | cytosol | 2.5.1.7 | - | -
rxn02285: UDP-N-acetylmuramate:NADP+ oxidoreductase | NADPH + H+ + UDP-N-acetylglucosamine enolpyruvate → NADP + UDP-MurNAc | cytosol | 1.1.1.158 | - | -
rxn07474 | 2-Oxoglutarate + UDP-L-Ara4N → L-Glutamate + UDP-L-Ara4O | cytosol | 2.6.1.- | - | -
rxn08044: N-acetylmuramate 6-phosphate hydrolase | H2O + MurNAc 6-phosphate → D-Lactate + N-Acetyl-D-glucosamine 6-phosphate | cytosol | 4.2.1.126 | - | -